One subsystem of EMBL GEMs Plesiocystis pacifica SIR 1, a genome-scale metabolic model of Plesiocystis pacifica SIR 1: 15 reactions and 10 genes.
The model file names no subsystems; reactions are grouped by the subsystem or pathway that their identifiers have in BiGG, VMH, KEGG or MetaCyc, so a group may be only a fragment of its pathway.

1. Agmatine deaminase, EC 3.5.3.12
   Agmatine + H2O → H+ + Ammonium + N-Carbamoylputrescine  (cytosol)

2. N-carbamoylputrescine amidohydrolase
   2 H+ + 2 H2O + N-Carbamoylputrescine → Bicarbonate + Ammonium + Putrescine  (cytosol)
   Genes: WP_006970064.1

3. Allantoinase, EC 3.5.2.5
   Allantoin + H2O → Allantoate + H+  (cytosol)
   Genes: WP_045116325.1

4. Carbamate kinase, EC 2.7.2.2
   ATP + CO2 + Ammonium ⇌ ADP + Carbamoyl phosphate + 2 H+  (cytosol)
   Genes: WP_006976078.1

5. L-glutamate ferredoxin oxidoreductase, EC 1.4.7.1
   2-Oxoglutarate + L-Glutamine + 2 H+ + 2 Reduced ferredoxin → 2 L-Glutamate + 2 Oxidized ferredoxin  (cytosol)
   Genes: WP_006976842.1

6. GLYCL 2, EC 2.1.2.10
   CO2 + 5,10-Methylenetetrahydrofolate + NADH + Ammonium → Glycine + NAD+ + 5,6,7,8-Tetrahydrofolate  (cytosol)
   Genes: WP_006971143.1

7. Carboxylic acid dissociation
   CO2 + H2O ⇌ Carbonic acid  (cytosol)
   Genes: WP_006970194.1

8. Nitrous oxide reductase (nadh), EC 1.7.99.6
   H+ + Nitrous oxide + NADH → H2O + NAD+ + Nitrogen  (cytosol)
   Genes: WP_006973247.1

9. Nitrate reductase (Menaquinol-8) (periplasm), EC 1.7.99.4
   Menaquinol 8 [cytosol] + Nitrate [periplasm] → Menaquinone 8 [cytosol] + H2O [periplasm] + Nitrite [periplasm]

10. Nitrite Reductase (Ubiquinole-8, periplasm)
   3 Ubiquinol-8 [cytosol] + 2 H+ [periplasm] + Nitrite [periplasm] → 3 Ubiquinone-8 [cytosol] + 2 H2O [periplasm] + Ammonium [periplasm]

11. Nitrite Reductase (Menaquinole-8, periplasm)
   3 Menaquinol 8 [cytosol] + 2 H+ [periplasm] + Nitrite [periplasm] → 3 Menaquinone 8 [cytosol] + 2 H2O [periplasm] + Ammonium [periplasm]

12. Nitric oxide dioxygenase, EC 1.14.12.17
   NADH + 2 Nitric oxide + 2 O2 → H+ + NAD+ + 2 Nitrate  (cytosol)
   Genes: WP_006973808.1

13. Ferredoxin-nitrate reductase, EC 1.7.7.2
   2 H+ + Nitrate + 2 Reduced ferredoxin → H2O + Nitrite + 2 Oxidized ferredoxin  (cytosol)
   Genes: WP_045116747.1

14. Nitric oxide dioxygenase, EC 1.14.12.17
   NADPH + 2 Nitric oxide + 2 O2 → H+ + NADP+ + 2 Nitrate  (cytosol)
   Genes: WP_006973808.1

15. Ureidoglycolate hydrolase, EC 3.5.3.19
   2 H+ + H2O + (-)-Ureidoglycolate → CO2 + Glyoxylate + 2 Ammonium  (cytosol)
   Genes: WP_045117161.1

Subsystem: Nitrogen metabolism